Transport, Inner Membrane in Lactobacillus diolivorans DSM 14421
Subsystem of EMBL GEMs Lactobacillus diolivorans DSM 14421, a genome-scale metabolic model of Lactobacillus diolivorans DSM 14421. It holds 72 reactions and 30 genes.
The model file names no subsystems; reactions are grouped by the subsystem or pathway that their identifiers have in BiGG, VMH, KEGG or MetaCyc, so a group may be only a fragment of its pathway.

- 1,2-Diacyl-sn-glycerol (dihexadec-9-enoyl, n-C16:1) [periplasm] => 1,2-Diacyl-sn-glycerol (dihexadec-9-enoyl, n-C16:1) [cytosol]. 1,2 diacylglycerol transport via flipping (periplasm to cytoplasm, n-C16:1), no gene assigned.
- (R)-Propane-1,2-diol [periplasm] <=> (R)-Propane-1,2-diol [cytosol]. (R)-Propane-1,2-diol facilitated transport (periplasm), no gene assigned.
- 1,3-Propanediol [periplasm] <=> 1,3-Propanediol [cytosol]. 1,3-propanediol transporter (facilitated diffusion, periplasm), no gene assigned.
- 2-dodecanoyl-sn-glycerol 3-phosphate [periplasm] => 2-dodecanoyl-sn-glycerol 3-phosphate [cytosol]. 2-Acyl-sn-glycero-3-phosphatidate (n-C12:0) transporter via facilitated diffusion (periplasm), no gene assigned.
- 2-tetradecanoyl-sn-glycerol 3-phosphate [periplasm] => 2-tetradecanoyl-sn-glycerol 3-phosphate [cytosol]. 2-Acyl-sn-glycero-3-phosphatidate (n-C14:0) transporter via facilitated diffusion (periplasm), no gene assigned.
- 2-tetradec-7-enoyl-sn-glycerol 3-phosphate [periplasm] => 2-tetradec-7-enoyl-sn-glycerol 3-phosphate [cytosol]. 2-Acyl-sn-glycero-3-phosphatidate (n-C14:1) transporter via facilitated diffusion (periplasm), no gene assigned.
- 2-hexadecanoyl-sn-glycerol 3-phosphate [periplasm] => 2-hexadecanoyl-sn-glycerol 3-phosphate [cytosol]. 2-Acyl-sn-glycero-3-phosphatidate (n-C16:0) transporter via facilitated diffusion (periplasm), no gene assigned.
- 2-hexadec-9-enoyl-sn-glycerol 3-phosphate [periplasm] => 2-hexadec-9-enoyl-sn-glycerol 3-phosphate [cytosol]. 2-Acyl-sn-glycero-3-phosphatidate (n-C16:1) transporter via facilitated diffusion (periplasm), no gene assigned.
- 2-octadecanoyl-sn-glycerol 3-phosphate [periplasm] => 2-octadecanoyl-sn-glycerol 3-phosphate [cytosol]. 2-Acyl-sn-glycero-3-phosphatidate (n-C18:0) transporter via facilitated diffusion (periplasm), no gene assigned.
- 2-octadec-11-enoyl-sn-glycerol 3-phosphate [periplasm] => 2-octadec-11-enoyl-sn-glycerol 3-phosphate [cytosol]. 2-Acyl-sn-glycero-3-phosphatidate (n-C18:1) transporter via facilitated diffusion (periplasm), no gene assigned.
- 2-Acyl-sn-glycero-3-phosphoethanolamine (n-C12:0) [periplasm] => 2-Acyl-sn-glycero-3-phosphoethanolamine (n-C12:0) [cytosol]. 2-Acyl-sn-glycero-3-phosphoethanolamine (n-C12:0) transporter via facilitated diffusion (periplasm), no gene assigned.
- 2-Acyl-sn-glycero-3-phosphoethanolamine (n-C14:0) [periplasm] => 2-Acyl-sn-glycero-3-phosphoethanolamine (n-C14:0) [cytosol]. 2-Acyl-sn-glycero-3-phosphoethanolamine (n-C14:0) transporter via facilitated diffusion (periplasm), no gene assigned.
- 2-Acyl-sn-glycero-3-phosphoethanolamine (n-C16:0) [periplasm] => 2-Acyl-sn-glycero-3-phosphoethanolamine (n-C16:0) [cytosol]. 2-Acyl-sn-glycero-3-phosphoethanolamine (n-C16:0) transporter via facilitated diffusion (periplasm), no gene assigned.
- 2-Acyl-sn-glycero-3-phosphoethanolamine (n-C16:1) [periplasm] => 2-Acyl-sn-glycero-3-phosphoethanolamine (n-C16:1) [cytosol]. 2-Acyl-sn-glycero-3-phosphoethanolamine (n-C16:1) transporter via facilitated diffusion (periplasm), no gene assigned.
- 2-Acyl-sn-glycero-3-phosphoethanolamine (n-C18:0) [periplasm] => 2-Acyl-sn-glycero-3-phosphoethanolamine (n-C18:0) [cytosol]. 2-Acyl-sn-glycero-3-phosphoethanolamine (n-C18:0) transporter via facilitated diffusion (periplasm), no gene assigned.
- 2-Acyl-sn-glycero-3-phosphoethanolamine (n-C18:1) [periplasm] => 2-Acyl-sn-glycero-3-phosphoethanolamine (n-C18:1) [cytosol]. 2-Acyl-sn-glycero-3-phosphoethanolamine (n-C18:1) transporter via facilitated diffusion (periplasm), no gene assigned.
- 2-Acyl-sn-glycero-3-phosphoglycerol (n-C16:0) [periplasm] => 2-Acyl-sn-glycero-3-phosphoglycerol (n-C16:0) [cytosol]. 2-Acyl-sn-glycero-3-phosphoglycerol (n-C16:0) transporter via facilitated diffusion (periplasm), no gene assigned.
- H+ [periplasm] + 2-Dehydro-D-gluconate [periplasm] => H+ [cytosol] + 2-Dehydro-D-gluconate [cytosol]. 2DHGLCNkt tpp, no gene assigned.
- H+ [periplasm] + 3-Oxoadipate [periplasm] <=> H+ [cytosol] + 3-Oxoadipate [cytosol]. 3OXOADPt LPAREN pp RPAREN, no gene assigned.
- H+ [periplasm] + 4-Hydroxybenzaldehyde [periplasm] => H+ [cytosol] + 4-Hydroxybenzaldehyde [cytosol]. 4-hydroxybenzoaldehyde transport in via proton symport  (periplasm), no gene assigned.
- H+ [periplasm] + 4-Hydroxyphenylacetate [periplasm] => H+ [cytosol] + 4-Hydroxyphenylacetate [cytosol]. 4 hydroxyphenylacetate transport in via proton symport periplasm, encoded by WP_057865320.1.
- 2-Oxoglutarate [periplasm] + H+ [periplasm] <=> 2-Oxoglutarate [cytosol] + H+ [cytosol]. 2-oxoglutarate reversible transport via symport (periplasm), encoded by ACZYQ1_RS05760 [WP_057865806_1].
- L-Alanine [periplasm] + H+ [periplasm] => L-Alanine [cytosol] + H+ [cytosol]. L-alanine transport in via proton symport (periplasm), encoded by WP_057865218.1 or ACZYQ1_RS07120 [WP_057865245_1].
- Agmatine [cytosol] + L-Arginine [periplasm] <=> L-Arginine [cytosol] + Agmatine [periplasm]. Arginine/agmatine antiport (periplasm), encoded by WP_057866067.1.
- L-Aspartate [periplasm] + H+ [periplasm] => L-Aspartate [cytosol] + H+ [cytosol]. L-aspartate transport in via proton symport (periplasm), encoded by ACZYQ1_RS03390 [WP_057863726_1].
- Beta-Alanine [periplasm] + H+ [periplasm] => Beta-Alanine [cytosol] + H+ [cytosol]. Beta-alanine transport in via proton symport (periplasm), encoded by WP_057865218.1 or ACZYQ1_RS07120 [WP_057865245_1].
- H+ [periplasm] + Benzyl alcohol [periplasm] => H+ [cytosol] + Benzyl alcohol [cytosol]. Benzyl alcohol transport in via proton symport (periplasm), no gene assigned.
- ATP [cytosol] + H2O [cytosol] + Calcium [periplasm] => ADP [cytosol] + Calcium [cytosol] + H+ [cytosol] + Phosphate [cytosol]. Calcium transport via ABC system (periplasm) (EC 3.6.3.8), encoded by WP_057863748.1 or WP_057866017.1.
- L-Carnitine [periplasm] + H+ [periplasm] <=> L-Carnitine [cytosol] + H+ [cytosol]. L-carnitine outward transport (H+ antiport), no gene assigned.
- ATP [cytosol] + L-Cysteine [cytosol] + H2O [cytosol] => ADP [cytosol] + H+ [cytosol] + Phosphate [cytosol] + L-Cysteine [periplasm]. L-cysteine export via ABC system (cytoplasm to periplasm) (EC 3.6.3.21), encoded by WP_057866341.1 and WP_057866342.1.
- D-Alanine [periplasm] + H+ [periplasm] => D-Alanine [cytosol] + H+ [cytosol]. D-alanine transport in via proton symport (periplasm), encoded by WP_057865218.1 or ACZYQ1_RS07120 [WP_057865245_1].
- H+ [periplasm] + D Arabinose [cytosol] => H+ [cytosol] + D Arabinose [periplasm]. D-arabinose transport via proton antiport (periplasm), encoded by WP_057864906.1 or WP_057864930.1.
- H+ [periplasm] + Deoxyribose [periplasm] <=> H+ [cytosol] + Deoxyribose [cytosol]. Deoxy D ribose transport via proton symport periplasm, encoded by WP_057863680.1.
- H+ [periplasm] + D-Serine [periplasm] => H+ [cytosol] + D-Serine [cytosol]. D-serine transport in via proton symport (periplasm), encoded by WP_057865218.1 or ACZYQ1_RS07120 [WP_057865245_1].
- Phosphoenolpyruvate [cytosol] + D-Fructose [periplasm] => D-Fructose 6-phosphate [cytosol] + Pyruvate [cytosol]. Fructose transport via PEP:Pyr PTS (f6p generating) (periplasm), no gene assigned.
- D-Galactose [periplasm] + H+ [periplasm] => D-Galactose [cytosol] + H+ [cytosol]. D-galactose transport in via proton symport (periplasm), encoded by WP_057864809.1 or WP_083484830.1.
- D-Glucose [periplasm] + H+ [periplasm] => D-Glucose [cytosol] + H+ [cytosol]. D-glucose transport in via proton symport (periplasm), encoded by WP_057864809.1 or WP_083484830.1.
- D-Glucuronate [periplasm] + H+ [periplasm] <=> D-Glucuronate [cytosol] + H+ [cytosol]. D-glucuronate transport via proton symport, reversible (periplasm), encoded by WP_083484881.1.
- L-Glutamate [periplasm] + H+ [periplasm] <=> L-Glutamate [cytosol] + H+ [cytosol]. L-glutamate transport via proton symport, reversible (periplasm), encoded by ACZYQ1_RS03390 [WP_057863726_1].
- Glycine [periplasm] + H+ [periplasm] => Glycine [cytosol] + H+ [cytosol]. Glycine transport in via proton symport (periplasm), encoded by WP_057865218.1 or ACZYQ1_RS07120 [WP_057865245_1].
- Guanine [periplasm] + H+ [periplasm] => Guanine [cytosol] + H+ [cytosol]. Guanine transport in via proton symport (periplasm), encoded by WP_057864525.1.
- Guanine [periplasm] <=> Guanine [cytosol]. Guanine transport via diffusion (periplasm), no gene assigned.
- H2O [periplasm] <=> H2O [cytosol]. H2O transport via diffusion (periplasm), spontaneous (no gene).
- H+ [periplasm] + Hypoxanthine [periplasm] => H+ [cytosol] + Hypoxanthine [cytosol]. Hypoxanthine transport in via proton symport (periplasm), encoded by WP_057864525.1.
- Hypoxanthine [periplasm] <=> Hypoxanthine [cytosol]. Hypoxanthine transport (periplasm), no gene assigned.
- H+ [periplasm] + L-Lysine [periplasm] => H+ [cytosol] + L-Lysine [cytosol]. L-lysine transport in via proton symport (periplasm), encoded by ACZYQ1_RS00710 [WP_057864757_1].
- ATP [cytosol] + H2O [cytosol] + 1,2-didodecanoyl-sn-glycerol 3-phosphate [cytosol] => ADP [cytosol] + H+ [cytosol] + Phosphate [cytosol] + 1,2-didodecanoyl-sn-glycerol 3-phosphate [periplasm]. Phosphatidate transport via ABC system (n-C12:0, periplasm), encoded by WP_057865149.1 or WP_057865799.1.
- ATP [cytosol] + H2O [cytosol] + 1,2-ditetradecanoyl-sn-glycerol 3-phosphate [cytosol] => ADP [cytosol] + H+ [cytosol] + Phosphate [cytosol] + 1,2-ditetradecanoyl-sn-glycerol 3-phosphate [periplasm]. Phosphatidate transport via ABC system (n-C14:0, periplasm), encoded by WP_057865149.1 or WP_057865799.1.
- ATP [cytosol] + H2O [cytosol] + 1,2-ditetradec-7-enoyl-sn-glycerol 3-phosphate [cytosol] => ADP [cytosol] + H+ [cytosol] + Phosphate [cytosol] + 1,2-ditetradec-7-enoyl-sn-glycerol 3-phosphate [periplasm]. Phosphatidate transport via ABC system (n-C14:1, periplasm), encoded by WP_057865149.1 or WP_057865799.1.
- ATP [cytosol] + H2O [cytosol] + 1,2-dihexadecanoyl-sn-glycerol 3-phosphate [cytosol] => ADP [cytosol] + H+ [cytosol] + Phosphate [cytosol] + 1,2-dihexadecanoyl-sn-glycerol 3-phosphate [periplasm]. Phosphatidate transport via ABC system (n-C16:0, periplasm), encoded by WP_057865149.1 or WP_057865799.1.
- ATP [cytosol] + H2O [cytosol] + 1,2-dihexadec-9-enoyl-sn-glycerol 3-phosphate [cytosol] => ADP [cytosol] + H+ [cytosol] + Phosphate [cytosol] + 1,2-dihexadec-9-enoyl-sn-glycerol 3-phosphate [periplasm]. Phosphatidate transport via ABC system (n-C16:1, periplasm), encoded by WP_057865149.1 or WP_057865799.1.
- ATP [cytosol] + H2O [cytosol] + 1,2-dioctadecanoyl-sn-glycerol 3-phosphate [cytosol] => ADP [cytosol] + H+ [cytosol] + Phosphate [cytosol] + 1,2-dioctadecanoyl-sn-glycerol 3-phosphate [periplasm]. Phosphatidate transport via ABC system (n-C18:0, periplasm), encoded by WP_057865149.1 or WP_057865799.1.
- ATP [cytosol] + H2O [cytosol] + 1,2-dioctadec-11-enoyl-sn-glycerol 3-phosphate [cytosol] => ADP [cytosol] + H+ [cytosol] + Phosphate [cytosol] + 1,2-dioctadec-11-enoyl-sn-glycerol 3-phosphate [periplasm]. Phosphatidate transport via ABC system (n-C18:1, periplasm), encoded by WP_057865149.1 or WP_057865799.1.
- ATP [cytosol] + H2O [cytosol] + Phosphatidylethanolamine (didodecanoyl, n-C12:0) [cytosol] => ADP [cytosol] + H+ [cytosol] + Phosphate [cytosol] + Phosphatidylethanolamine (didodecanoyl, n-C12:0) [periplasm]. Phosphatidylethanolamine transport via ABC system (n-C12:0, periplasm), encoded by WP_057865149.1 or WP_057865799.1.
- ATP [cytosol] + H2O [cytosol] + Phosphatidylethanolamine (ditetradecanoyl, n-C14:0) [cytosol] => ADP [cytosol] + H+ [cytosol] + Phosphate [cytosol] + Phosphatidylethanolamine (ditetradecanoyl, n-C14:0) [periplasm]. Phosphatidylethanolamine transport via ABC system (n-C14:0, periplasm), encoded by WP_057865149.1 or WP_057865799.1.
- ATP [cytosol] + H2O [cytosol] + Phosphatidylethanolamine (dihexadecanoyl, n-C16:0) [cytosol] => ADP [cytosol] + H+ [cytosol] + Phosphate [cytosol] + Phosphatidylethanolamine (dihexadecanoyl, n-C16:0) [periplasm]. Phosphatidylethanolamine transport via ABC system (n-C16:0, periplasm), encoded by WP_057865149.1 or WP_057865799.1.
- ATP [cytosol] + H2O [cytosol] + Phosphatidylethanolamine (dihexadec-9enoyl, n-C16:1) [cytosol] => ADP [cytosol] + H+ [cytosol] + Phosphate [cytosol] + Phosphatidylethanolamine (dihexadec-9enoyl, n-C16:1) [periplasm]. Phosphatidylethanolamine transport via ABC system (n-C16:1, periplasm), encoded by WP_057865149.1 or WP_057865799.1.
- ATP [cytosol] + H2O [cytosol] + Phosphatidylethanolamine (dioctadecanoyl, n-C18:0) [cytosol] => ADP [cytosol] + H+ [cytosol] + Phosphate [cytosol] + Phosphatidylethanolamine (dioctadecanoyl, n-C18:0) [periplasm]. Phosphatidylethanolamine transport via ABC system (n-C18:0, periplasm), encoded by WP_057865149.1 or WP_057865799.1.
- ATP [cytosol] + H2O [cytosol] + Phosphatidylethanolamine (dioctadec-11-enoyl, n-C18:1) [cytosol] => ADP [cytosol] + H+ [cytosol] + Phosphate [cytosol] + Phosphatidylethanolamine (dioctadec-11-enoyl, n-C18:1) [periplasm]. Phosphatidylethanolamine transport via ABC system (n-C18:1, periplasm), encoded by WP_057865149.1 or WP_057865799.1.
- ATP [cytosol] + H2O [cytosol] + Phosphatidylglycerol (dihexadecanoyl, n-C16:0) [cytosol] => ADP [cytosol] + H+ [cytosol] + Phosphate [cytosol] + Phosphatidylglycerol (dihexadecanoyl, n-C16:0) [periplasm]. Phosphatidylglycerol transport via ABC system (n-C16:0, periplasm), encoded by WP_057865149.1 or WP_057865799.1.
- ATP [cytosol] + H2O [cytosol] + Putrescine [periplasm] => ADP [cytosol] + H+ [cytosol] + Phosphate [cytosol] + Putrescine [cytosol]. Putrescine transport via ABC system (periplasm) (EC 3.6.3.31), encoded by WP_057864119.1.
- H+ [periplasm] + Shikimate [periplasm] => H+ [cytosol] + Shikimate [cytosol]. Shikimate transport in via proton symport (periplasm), encoded by WP_057866303.1.
- Spermidine [cytosol] + H+ [periplasm] => H+ [cytosol] + Spermidine [periplasm]. Spermidine transport out via proton antiport (periplasm), encoded by ACZYQ1_RS03285 [WP_057863707_1] and ACZYQ1_RS06475 [WP_057865131_1].
- H+ [periplasm] + D-Xylose [periplasm] => H+ [cytosol] + D-Xylose [cytosol]. D-xylose transport in via proton symport (periplasm), encoded by WP_057863758.1 or WP_057865864.1.
- L-Arabinose [periplasm] + H+ [periplasm] <=> L-Arabinose [cytosol] + H+ [cytosol]. L-arabinose transport via proton symport (periplasm), encoded by WP_057864809.1.
- L-Arabinose [cytosol] + H+ [periplasm] => H+ [cytosol] + L-Arabinose [periplasm]. L-arabinose transport via proton antiport (periplasm), encoded by WP_057864930.1.
- ATP [cytosol] + Reduced glutathione [cytosol] + H2O [cytosol] => ADP [cytosol] + H+ [cytosol] + Phosphate [cytosol] + Reduced glutathione [periplasm]. Glutathione export via ABC system (cytoplasm to periplasm), encoded by WP_057865088.1 or (WP_057866341.1 and WP_057866342.1).
- ATP [cytosol] + H2O [cytosol] + Reduced glutathione [periplasm] => ADP [cytosol] + Reduced glutathione [cytosol] + H+ [cytosol] + Phosphate [cytosol]. Reduced glutathione via ABC system (periplasm), no gene assigned.
- Lactose [cytosol] + H+ [periplasm] => H+ [cytosol] + Lactose [periplasm]. Lactose transport via proton aniport (periplasm), encoded by WP_057864930.1.
- H+ [periplasm] + Lactose [periplasm] <=> H+ [cytosol] + Lactose [cytosol]. Lactose transport via proton symport (periplasm), encoded by WP_057864949.1.
- H+ [periplasm] + Melibiose [periplasm] => H+ [cytosol] + Melibiose [cytosol]. Melibiose transport in via symport (periplasm), encoded by WP_057864667.1 or WP_083484930.1.
- Melibiose [cytosol] + H+ [periplasm] => H+ [cytosol] + Melibiose [periplasm]. Melibiose transport in via antiport (periplasm), encoded by WP_057864930.1.

Genes: WP_057865320.1, ACZYQ1_RS05760, WP_057865218.1, ACZYQ1_RS07120, WP_057864809.1, WP_057864930.1, WP_057866067.1, ACZYQ1_RS03390, WP_057863748.1, WP_057866017.1, WP_057866341.1, WP_057866342.1, WP_057864906.1, WP_057863680.1, WP_083484830.1, WP_083484881.1, WP_057865088.1, WP_057864525.1, WP_057864949.1, ACZYQ1_RS00710, WP_057864667.1, WP_083484930.1, WP_057865149.1, WP_057865799.1, WP_057864119.1, WP_057866303.1, ACZYQ1_RS03285, ACZYQ1_RS06475, WP_057863758.1, WP_057865864.1